MapMan bin: Protein translocation > chloroplast > inner envelope Sec2 post-import insertion system > component SecE2
Species: Pisum sativum
Database: MapMan bin assignment (PLAZA 5.0)
Identifier: 23.1.4.3
Parent bin: Protein translocation > chloroplast > inner envelope Sec2 post-import insertion system

Genes assigned to this bin (1):
- Psat1g060320
